EMBL GEMs Lacinutrix himadriensis E4 9a: Glycine and Serine Metabolism
Organism: Lacinutrix himadriensis E4 9a
11 reactions and 10 genes.
The model file names no subsystems; reactions are grouped by the subsystem or pathway that their identifiers have in BiGG, VMH, KEGG or MetaCyc, so a group may be only a fragment of its pathway.

reaction | equation | compartment | EC | gene rule | PMID
AGTi: Alanine glyoxylate aminotransferase  irreversible | L-Alanine + Glyoxylate <-> Glycine + Pyruvate | cytosol | 2.6.1.44 | WP_055443653.1 | -
GHMT2r: Glycine hydroxymethyltransferase, reversible | L-Serine + 5,6,7,8-Tetrahydrofolate <-> Glycine + H2O + 5,10-Methylenetetrahydrofolate | cytosol | 2.1.2.1 | WP_055442243.1 | -
GLYAT: Glycine C-acetyltransferase | Acetyl-CoA + Glycine <-> L-2-Amino-3-oxobutanoate + CoA | cytosol | 2.3.1.37 | WP_055444204.1 or WP_055444674.1 | -
DSERDHr: D-serine dehydrogenase | NADP+ + D-Serine <-> 2-Aminomalonate semialdehyde + H+ + NADPH | cytosol | - | WP_055444232.1 | -
LSERDHr: L-serine dehydrogenase | NADP+ + L-Serine <-> 2-Aminomalonate semialdehyde + H+ + NADPH | cytosol | 1.1.1.276 | WP_055444232.1 | -
GLYCK2: Glycerate kinase | ATP + (R)-Glycerate -> D-Glycerate 2-phosphate + ADP + H+ | cytosol | 2.7.1.31 | - | -
PGCD: Phosphoglycerate dehydrogenase | 3-Phospho-D-glycerate + NAD+ -> 3-Phosphohydroxypyruvate + H+ + NADH | cytosol | 1.1.1.95 | WP_055443899.1 or WP_055444718.1 | -
PSERT: Phosphoserine transaminase | 3-Phosphohydroxypyruvate + L-Glutamate -> 2-Oxoglutarate + O-Phospho-L-serine | cytosol | 2.6.1.52 | WP_055444719.1 | -
PSP_L: Phosphoserine phosphatase (L-serine) | H2O + O-Phospho-L-serine -> Phosphate + L-Serine | cytosol | 3.1.3.3 | WP_055444959.1 | -
SERD_L: L-serine deaminase | L-Serine -> Ammonium + Pyruvate | cytosol | 4.3.1.19 | WP_055443363.1 | -
SERD_D: D-serine deaminase | D-Serine -> Ammonium + Pyruvate | cytosol | 4.3.1.18 | WP_055443363.1 | -

Genes: WP_055443653.1, WP_055444232.1, WP_055442243.1, WP_055444204.1, WP_055444674.1, WP_055443899.1, WP_055444718.1, WP_055444719.1, WP_055444959.1, WP_055443363.1